Organism: Setaria italica
Source: MapMan bin assignment (PLAZA 5.0)

Nucleoporin (2):
Seita.3G277300, Seita.2G044000

Nucleoporin (1):
Seita.1G316200

Nucleoporin (2):
Seita.3G315600, Seita.9G062800

MapMan bin: Protein translocation > nucleus > nucleocytoplasmic transport > nuclear pore complex (NPC) > nuclear basket
Identifier: 23.5.1.1.5
Parent bin: Protein translocation > nucleus > nucleocytoplasmic transport > nuclear pore complex (NPC)
Child terms with annotated genes: Protein translocation > nucleus > nucleocytoplasmic transport > nuclear pore complex (NPC) > nuclear basket > nucleoporin (NUP50) (2); Protein translocation > nucleus > nucleocytoplasmic transport > nuclear pore complex (NPC) > nuclear basket > nucleoporin (NUA) (1); Protein translocation > nucleus > nucleocytoplasmic transport > nuclear pore complex (NPC) > nuclear basket > nucleoporin (NUP1/NUP136) (2)
